Organism: Methanothermobacter marburgensis str. Marburg. Proteins placed by automatic annotation (unreviewed entries).

Sub-pathway: (R)-mevalonate from acetyl-CoA
Step 3 of 3: hydroxymethylglutaryl-CoA reductase (NADPH) (EC 1.1.1.34). Genes: hmgA (MTBMA_c09500, D9PWE7)
  (R)-mevalonate + 2 NADP(+) + CoA = (3S)-3-hydroxy-3-methylglutaryl-CoA + 2 NADPH + 2 H(+) [RHEA:15989]

Pathway: (R)-mevalonate biosynthesis (metabolic intermediate biosynthesis) in Methanothermobacter marburgensis str. Marburg.
